NAD(+) biosynthesis in Sphingorhabdus contaminans

Class: Cofactor biosynthesis. Proteins placed by automatic annotation (unreviewed entries).

Sub-pathway: iminoaspartate from L-aspartate (oxidase route)
Step 1 of 1: L-aspartate oxidase (EC 1.4.3.16). Genes: nadB (FOM92_00180, A0A553WGT8)
  L-aspartate + O2 = iminosuccinate + H2O2 [RHEA:25876]

Sub-pathway: quinolinate from L-kynurenine
Step 2 of 3: kynureninase (EC 3.7.1.3). Genes: FOM92_06740 (A0A553WK20)
  L-kynurenine + H2O = anthranilate + L-alanine + H(+) [RHEA:16813]
  3-hydroxy-L-kynurenine + H2O = 3-hydroxyanthranilate + L-alanine + H(+) [RHEA:25143]

Sub-pathway: quinolinate from iminoaspartate
Step 1 of 1: quinolinate synthase (EC 2.5.1.72). Genes: nadA (FOM92_15810, A0A553WCX7)
  iminosuccinate + dihydroxyacetone phosphate = quinolinate + phosphate + 2 H2O + H(+) [RHEA:25888]

Sub-pathway: nicotinate D-ribonucleotide from quinolinate
Step 1 of 1: nicotinate-nucleotide diphosphorylase (carboxylating) (EC 2.4.2.19). Genes: nadC (FOM92_15815, A0A553WCW8)
  nicotinate beta-D-ribonucleotide + CO2 + diphosphate = quinolinate + 5-phospho-alpha-D-ribose 1-diphosphate + 2 H(+) [RHEA:12733]

Sub-pathway: deamido-NAD(+) from nicotinate D-ribonucleotide
Step 1 of 1: nicotinate-nucleotide adenylyltransferase (EC 2.7.7.18). Genes: nadD (FOM92_11155, A0A553WAK6)
  nicotinate beta-D-ribonucleotide + ATP + H(+) = deamido-NAD(+) + diphosphate [RHEA:22860]

Sub-pathway: NAD(+) from deamido-NAD(+) (L-Gln route)
Step 1 of 1: NAD(+) synthase (glutamine-hydrolyzing) (EC 6.3.5.1). Genes: nadE (FOM92_12240, A0A553WB89)
  deamido-NAD(+) + L-glutamine + ATP + H2O = L-glutamate + AMP + diphosphate + NAD(+) + H(+) [RHEA:24384]
